# Gpr108
Organism: Rattus norvegicus (translated from human by orthology)
Evidence: text mining, prediction, high-throughput screens or automatic expansion of pathway diagrams; not curated as such by hand
Identifier: A0A8I6AVR5

Text-mined or predicted regulation:
Fos (Protein c-Fos) regulates transcription of Gpr108 [ENCODE-proximal, PAZAR, DoRothEA confidence D; PMID 20139302]
Transcription factors without a cited paper, each regulates transcription of Gpr108: A0A8I5ZMQ8, E2f4, Egr1, Ets1, Foxa1, Foxp1, Gata2, Tfap2c [PAZAR, DoRothEA confidence D]; A0A8I6ASJ8, Cebpz, Elk1, Srebf1 [ReMap, DoRothEA confidence D]; Ep300, Nfya, Nfyb, Sp1, Sp2, Spi1 [ENCODE-proximal]; Hnf4a [JASPAR, PAZAR, DoRothEA confidence C]; Irf3 [ARACNe-GTEx, ENCODE-proximal, ReMap, DoRothEA confidence C]; Six5 [ENCODE-proximal, ReMap, DoRothEA confidence D]